Regulon: Tp1g06640 targets
Species: Thellungiella parvula
Database: PlantRegMap
Method: promoter scan with the factor's binding motif, no further support

Genes with the motif in their promoter (138):
Tp5g05070, Tp2g30470, Tp6g08780, Tp1g17290, Tp6g19800, Tp1g20860, Tp7g11360, Tp7g11680, Tp2g01900, Tp4g10100, Tp6g33130, Tp6g04920, Tp2g20670, Tp5g23560, Tp5g21500, Tp2g29090, Tp7g22540, Tp5g13210, Tp3g02190, Tp3g08050, Tp5g35110, Tp6g40270, Tp2g26190, Tp3g32710, Tp3g06550,
Tp7g09320, Tp2g07320, Tp7g15870, Tp6g40110, Tp3g31400, Tp7g26900, Tp4g29570, Tp4g19950, Tp1g22950, Tp1g25250, Tp7g18450, Tp4g27340, Tp1g19660, Tp4g23800, Tp5g22200, Tp7g29970, Tp6g21560, Tp2g01380, Tp3g31930, Tp6g04910, Tp7g00100, Tp6g04980, Tp6g23560, Tp5g03760, Tp7g08670,
Tp4g10360, Tp4g12020, Tp7g18640, Tp4g02610, Tp3g31410, Tp3g28320, Tp4g19980, Tp6g13490, Tp7g15090, Tp1g33630, Tp6g22060, Tp1g08730, Tp6g37160, Tp1g00330, Tp7g12310, Tp3g04400, Tp6g28070, Tp3g33340, Tp6g02780, Tp6g22660, Tp2g19780, Tp6g29830, Tp3g31700, Tp1g28930, Tp2g29110,
Tp2g12250, Tp3g01810, Tp7g09310, Tp3g07010, Tp7g36940, Tp6g19720, Tp2g12890, Tp3g07130, Tp6g37920, Tp7g36760, Tp2g26900, Tp7g13690, Tp3g16070, Tp4g00600, Tp6g37400, Tp4g11990, Tp1g29890, Tp3g34040, Tp6g40120, Tp3g11930, Tp2g16770, Tp7g29200, Tp7g05900, Tp3g06040, Tp4g09770,
Tp3g28420, Tp4g21200, Tp6g40060, Tp5g26530, Tp1g00340, Tp3g05740, Tp6g07770, Tp1g39720, Tp5g05400, Tp5g09120, Tp3g06030, Tp7g37110, Tp7g13100, Tp3g31420, Tp6g33250, Tp6g28080, Tp5g00020, Tp3g07020, Tp7g34600, Tp1g00030, Tp1g03310, Tp2g06010, Tp1g09020, Tp4g14320, Tp1g28820,
Tp4g22600, Tp6g30530, Tp7g11740, Tp6g01620, Tp6g14820, Tp1g40060, Tp6g17120, Tp2g17600, Tp1g41670, Tp7g17660, Tp5g16470, Tp1g10050, Tp4g19750
